Organism: Ananas comosus
Source: MapMan bin assignment (PLAZA 5.0)

Lipocalin (1):
Aco008453

Protein (1):
- Aco001759

Protein (1):
LOC109724376

MapMan bin: Photosynthesis > photophosphorylation > photosystem II > photosynthetic acclimation > non-photochemical quenching (NPQ) > qH-type antenna quenching
Identifier: 1.1.1.5.3.2
Parent bin: Photosynthesis > photophosphorylation > photosystem II > photosynthetic acclimation > non-photochemical quenching (NPQ)
Child terms with annotated genes: Photosynthesis > photophosphorylation > photosystem II > photosynthetic acclimation > non-photochemical quenching (NPQ) > qH-type antenna quenching > NPQ-regulatory lipocalin (LCNP) (1); Photosynthesis > photophosphorylation > photosystem II > photosynthetic acclimation > non-photochemical quenching (NPQ) > qH-type antenna quenching > NPQ-regulatory protein (SOQ1) (1); Photosynthesis > photophosphorylation > photosystem II > photosynthetic acclimation > non-photochemical quenching (NPQ) > qH-type antenna quenching > NPQ-regulatory protein (ROQH1) (1)
